Lipid metabolism > lipid trafficking > endoplasmic reticulum-plasma membrane lipid transfer > lipid transfer protein (ORP3a)
Setaria italica, MapMan bin assignment (PLAZA 5.0)

Identifier: 5.8.1.1
Parent bin: Lipid metabolism > lipid trafficking > endoplasmic reticulum-plasma membrane lipid transfer

Genes assigned to this bin (1):
- Seita.9G453500
